Photosynthesis > photophosphorylation > photosystem II > assembly > psbJ/psbN-translation activator (LPE1)
Panicum hallii, MapMan bin assignment (PLAZA 5.0)

Identifier: 1.1.1.3.20
Parent bin: Photosynthesis > photophosphorylation > photosystem II > assembly

Genes assigned to this bin (1):
- Pahal.3G365700
